# mitochondria dynamics pathway

Organism: Chlorocebus sabaeus
Source: Rat Genome Database Pathway Ontology annotations
Evidence codes: ISO sequence orthology

The interplay of mitochondria fission and fusion and mitochondria trafficking to properly respond to cellular needs. Mitochondria tend to form reticular networks, regulated through the coordination of fission, fusion and redistribution.

Genes annotated directly (1):
- PINK1 (PTEN induced kinase 1): ISO PMID:21613270

Further genes annotated to more specific terms (47):
ACTB, ACTR10, ACTR1A, CAPZA1, DCTN1, DCTN2, DCTN3, DCTN4, DCTN5, DCTN6, DNM1L, DYNC1H1, DYNC1I1, DYNC1I2, DYNC1LI1, DYNC1LI2, DYNLL1, DYNLL2, DYNLRB1, DYNLRB2, DYNLT1, DYNLT3, FEZ1, FIS1, GDAP1,
KIF1B, KIF5A, KIF5B, KIF5C, LOC103241220, MFF, MFN1, MFN2, MIEF1, MIEF2, MTFP1, OPA1, PHB2, PLD6, RHOT1, RHOT2, SH3GLB1, SNPH, STOML2, SYBU, TRAK1, TRAK2

Identifier: PW:0001961
Parent terms: part of mitochondria homeostasis pathway
Child terms with annotated genes: mitochondria fission pathway (8); mitochondria fusion pathway (6); mitochondria transport pathway (33)
